Menaquinone biosynthesis in Candidatus Fukatsuia symbiotica 5D

Genome GCF_003122425.1 (Gammaproteobacteria); 2 of 12 orthologous groups present.

- MenH, 2-succinyl-6-hydroxy-2,4-cyclohexadiene-1-carboxylate synthase (COG0596; EC 4.2.99.20): CCS41_RS02270 (WP_119797702.1, 246 aa), CCS41_RS04915 (WP_072550195.1, 258 aa)
- MenE/FadK, O-succinylbenzoic acid-CoA ligase (COG0318; EC 6.2.1.26): CCS41_RS11300 (WP_072551055.1, 554 aa), CCS41_RS11420 (WP_119797581.1, 571 aa), CCS41_RS14095 (WP_119797828.1, 2913 aa), CCS41_RS17310 (WP_119797824.1, 364 aa), CCS41_RS17315 (WP_205411522.1, 791 aa)
Not found in this genome: MenF (COG1169), MenD (COG1165), MenC (COG1441), MenB (COG0447), FadM (COG0824), MenA (COG1575), MqnA (COG1427), Add (COG1816), MtnN (COG0775), MqnD (COG2107)
